Plin5
Organism: Rattus norvegicus (translated from human by orthology)
Evidence: text mining, prediction, high-throughput screens or automatic expansion of pathway diagrams; not curated as such by hand
Identifier: M0R7Z9
Protein name: Perilipin-5

Text-mined or predicted regulation:
- Transcription factors without a cited paper, each regulates transcription of Plin5: A0A8I5ZMQ8, Esr1, Hnf4a [PAZAR, DoRothEA confidence D]; Egr1 [JASPAR, PAZAR, DoRothEA confidence C]; Mbd1 [ReMap, DoRothEA confidence D]